Sec pathway in Riemerella anatipestifer RA-CH-1

Genome GCF_000295655.1 (Bacteroidota); 6 of 9 orthologous groups present.

- SecA, Preprotein translocase subunit SecA (COG0653): B739_RS02630 (WP_014937582.1, 1023 aa)
- SecE, Preprotein translocase subunit SecE (COG0690): B739_RS01730 (WP_038693490.1, 68 aa)
- SecY, Preprotein translocase subunit SecY (COG0201): B739_RS04830 (WP_004917348.1, 459 aa)
- Srp, Signal recognition particle GTPase Srp/Ffh (COG0541): B739_RS08965 (WP_004918929.1, 454 aa)
- FtsY, Signal recognition particle GTPase FtsY (COG0552): B739_RS03250 (WP_004916143.1, 318 aa)
- YidC, Membrane protein insertase Oxa1/YidC/SpoIIIJ (COG0706): B739_RS05425 (WP_013446914.1, 596 aa)
Not found in this genome: SecB (COG1952), SecG (COG1314), Oxa1 (COG1422)
